# Csa12g011520 targets

Organism: Camelina sativa
Source: PlantRegMap
Method: promoter motif matches that lie in conserved elements or pass the FunTFBS conservation filter

Targets with a functional binding site (FunTFBS) (78):
Csa00518s060 Csa01g002560 Csa01g006490 Csa01g008970 Csa01g010460 Csa01g010470 Csa02g042790 Csa02g049220 Csa02g049230 Csa03g006050 Csa03g032740 Csa03g037700 Csa04g002360 Csa04g032330 Csa04g057600 Csa04g057610 Csa04g065080 Csa06g022000 Csa06g027010 Csa06g028540 Csa06g038280 Csa07g002580 Csa07g007020 Csa07g023960 Csa07g058770
Csa08g008860 Csa08g011250 Csa08g017530 Csa09g004810 Csa09g059360 Csa09g069910 Csa09g069920 Csa09g075640 Csa09g077170 Csa09g084490 Csa10g015320 Csa11g006830 Csa11g069970 Csa11g101670 Csa13g007920 Csa13g019460 Csa13g021610 Csa13g021620 Csa13g051090 Csa14g020630 Csa14g025830 Csa14g043400 Csa15g002640 Csa15g006950 Csa15g008550
Csa15g009000 Csa15g009630 Csa15g011060 Csa15g011080 Csa15g020200 Csa15g023430 Csa15g023440 Csa15g062040 Csa16g042800 Csa16g049710 Csa16g050500 Csa17g007980 Csa17g042490 Csa17g055790 Csa18g008780 Csa18g008790 Csa18g023110 Csa18g030450 Csa18g038190 Csa19g011680 Csa19g013110 Csa19g013130 Csa19g021360 Csa19g053490 Csa20g006080
Csa20g008170 Csa20g027090 Csa20g071920
